Biotin biosynthesis in Phascolarctobacterium succinatutens YIT 12067

Class: Cofactor biosynthesis. Proteins placed by automatic annotation (unreviewed entries).

Sub-pathway: 7,8-diaminononanoate from 8-amino-7-oxononanoate (SAM route)
Step 1 of 1: adenosylmethionine--8-amino-7-oxononanoate transaminase (EC 2.6.1.62). Genes: bioA (HMPREF9443_01480, E8LF45)
  (8S)-8-amino-7-oxononanoate + S-adenosyl-L-methionine = S-adenosyl-4-methylsulfanyl-2-oxobutanoate + (7R,8S)-7,8-diammoniononanoate [RHEA:16861]

Sub-pathway: biotin from 7,8-diaminononanoate
Step 1 of 2: dethiobiotin synthase (EC 6.3.3.3). Genes: bioD (HMPREF9443_01481, E8LF46)
  (7R,8S)-7,8-diammoniononanoate + CO2 + ATP = (4R,5S)-dethiobiotin + ADP + phosphate + 3 H(+) [RHEA:15805]
  (7R,8S)-8-amino-7-(carboxyamino)nonanoate + ATP = (4R,5S)-dethiobiotin + ADP + phosphate + H(+) [RHEA:63684]
Step 2 of 2: biotin synthase (EC 2.8.1.6). Genes: bioB (HMPREF9443_01342, E8LEQ8)
  (4R,5S)-dethiobiotin + (sulfur carrier)-SH + 2 reduced [2Fe-2S]-[ferredoxin] + 2 S-adenosyl-L-methionine = (sulfur carrier)-H + biotin + 2 5'-deoxyadenosine + 2 L-methionine + 2 oxidized [2Fe-2S]-[ferredoxin] [RHEA:22060]

Not placed at a step:
Member: 8-amino-7-oxononanoate synthase (EC 2.3.1.47); 6-carboxyhexanoate--CoA ligase (EC 6.2.1.14). Genes: bioF (HMPREF9443_01478, E8LF43)
  6-carboxyhexanoyl-[ACP] + L-alanine + H(+) = (8S)-8-amino-7-oxononanoate + holo-[ACP] + CO2 [RHEA:42288]
  heptanedioate + ATP + CoA = 6-carboxyhexanoyl-CoA + AMP + diphosphate [RHEA:14781]
